fibroblast growth factor signaling pathway
Sus scrofa, Rat Genome Database Pathway Ontology annotations

The family of fibroblast growth factors (FGF) comprises 22 ligands classified into seven phylogenetic subfamilies and three groups by mode of action: the intracellular intracrine and the extracellular paracrine or canonical and endocrine or hormone-like groups. The paracrine subfamilies signal via the fibroblast growth factor receptors (FGFR), receptor tyrosine kinases (RTK). The endocrine subfamily is FGFR-dependent but the affinity towards the receptors is low and it relies on the Klotho family of transmembrane proteins. The intracrine subfamily is FGFR-independent. Overall, the pathway plays important roles during embryonic and postnatal development, neuromodulation, mineral metabolism and homeostasis. Deregulation of the pathway has been associated with neoplastic and metabolic diseases.

Identifier: PW:0000328
Parent terms: is a growth factor signaling pathway
Evidence codes: ISO sequence orthology

Genes annotated directly (4):
- KL (klotho): ISO PMID:16436388
- FGFR3 (fibroblast growth factor receptor 3): ISO PMID:15231666
- FGFR2 (fibroblast growth factor receptor 2): ISO from PID; ISO PMID:15292181
- FGF9 (fibroblast growth factor 9): ISO from PID; ISO PMID:15231666

Genes annotated directly: ISO from PID (51):
AKT1, CAMK2A, CBL, CDH1, CDH2, CTNND1, CTTN, FGF1, FGF17, FGF18, FGF19, FGF2, FGF23, FGF4, FGF6, FGF8, FGFR1, FGFR4, FOS, FRS2, GAB1, GRB2, HGF, IL17RD, JUN,
KLB, MAPK1, MAPK3, MET, MMP9, NCAM1, PAK4, PDPK1, PIK3CA, PIK3R1, PLAU, PLAUR, PLCG1, PTK2B, PTPN11, RPS6KA1, RUNX2, SDC2, SHC1, SOS1, SPP1, SPRY2, SRC, SSH1, STAT1,
STAT5B
